# Ubiquinone and other terpenoid-quinone biosynthesis - Bacteroides sp. CACC 737
KEGG pathway bace00130
Organism: Bacteroides sp. CACC 737 (Prokaryotes > Bacteria > Bacteroidota > Bacteroides)
Projected from a reference pathway through KEGG orthologs, so not all of it need apply to this organism.
Only part of this genome's gene assignments is listed here.
Class: Metabolism > Metabolism of cofactors and vitamins

Ubiquinone (UQ), also called coenzyme Q, and plastoquinone (PQ) are electron carriers in oxidative phosphorylation and photosynthesis, respectively. The quinoid nucleus of ubiquinone is derived from the shikimate pathway; 4-hydroxybenzoate is directly formed from chorismate in bacteria, while it can be formed from either chorismate or tyrosine in yeast. The following biosynthesis of terpenoid moiety involves reactions of prenylation, decarboxylation, and three hydroxylations alternating with three methylations. The order of these reactions are somewhat different between bacteria and yeast. Phylloquinone (vitamin K1), menaquinone (vitamin K2), and tocopherol (vitamin E) are fat-soluble vitamins. Phylloquinone is a compound present in all photosynthetic plants serving as a cofactor for photosystem I-mediated electron transport. Menaquinone is an obligatory component of the electron-transfer pathway in bacteria.

Reactions
2-Methoxy-6-all-trans-polyprenyl-1,4-benzoquinol => 5-Methoxy-2-methyl-3-(all-trans-polyprenyl)benzene-1,4-diol. S-Adenosyl-L-methionine + 2-Methoxy-6-all-trans-polyprenyl-1,4-benzoquinol <=> S-Adenosyl-L-homocysteine + 5-Methoxy-2-methyl-3-(all-trans-polyprenyl)benzene-1,4-diol (R09737, EC 2.1.1.201). Catalysed by demethylmenaquinone methyltransferase / 2-methoxy-6-polyprenyl-1,4-benzoquinol methylase: ubiE (H1A11_01240).
Demethylmenaquinol => Menaquinol. Demethylmenaquinol + S-Adenosyl-L-methionine <=> Menaquinol + S-Adenosyl-L-homocysteine (R09736, EC 2.1.1.163). Catalysed by demethylmenaquinone methyltransferase / 2-methoxy-6-polyprenyl-1,4-benzoquinol methylase: ubiE.
2-Polyprenyl-6-methoxy-1,4-benzoquinone + S-Adenosyl-L-methionine <=> 2-Polyprenyl-3-methyl-6-methoxy-1,4-benzoquinone + S-Adenosyl-L-homocysteine (R08774). Catalysed by demethylmenaquinone methyltransferase / 2-methoxy-6-polyprenyl-1,4-benzoquinol methylase: ubiE.
